L-phenylalanine degradation IV (mammalian, via side chain) in Chordaria linearis
Subsystem of 16bestgem Chordaria linearis, a genome-scale metabolic model of Chordaria linearis. It holds 4 reactions and 25 genes.

reaction | equation | compartment | EC | gene rule | PMID
L-Phenylalanine carboxy-lyase | L-phenylalanine + H+ -> 2-phenylethylamine + CO2 | cytosol | - | (C_linearis_contig53_12326_1) or (C_linearis_contig13_2225_1) or (C_linearis_contig43_10723_1) or (C_linearis_contig5_11703_1) | -
phenylethylamine oxidase | 2-phenylethylamine + dioxygen + H2O -> phenylacetaldehyde + ammonium + hydrogen peroxide | cytosol | - | (C_linearis_contig26_6547_1) or (C_linearis_contig19_4409_1) or (C_linearis_contig6_13214_1 and C_linearis_contig20_5191_1 and C_linearis_contig92_16876_1) or (C_linearis_contig27_6908_1) or (C_linearis_contig24_6187_1) or (C_linearis_contig19_4452_1) or (C_linearis_contig34_8829_1) or (C_linearis_contig3_7575_1) | -
L-Phenylalanine:2-oxoglutarate aminotransferase | L-phenylalanine + 2-oxoglutarate <-> 3-phenyl-2-oxopropanoate + L-glutamate | cytosol | - | (C_linearis_contig60_13254_1) or (C_linearis_contig64_13732_1) or (C_linearis_contig25_6280_1) or (C_linearis_contig9_16485_1) or (C_linearis_contig116_1676_1) or (C_linearis_contig53_12270_1) | -
2-oxo-3-phenylpropanoate dioxygenase | 3-phenyl-2-oxopropanoate + dioxygen -> (2-hydroxyphenyl)acetate + CO2 | cytosol | - | (C_linearis_contig60_13232_1) or (C_linearis_contig22_5669_1 and C_linearis_contig35_8999_1 and C_linearis_contig96_17041_1) or (C_linearis_contig96_17041_1) or (C_linearis_contig35_8999_1) or (C_linearis_contig22_5669_1) or (C_linearis_contig35_8999_1 and C_linearis_contig96_17041_1) or (C_linearis_contig79_15380_1) | -